UDP-glucose and UDP-galactose biosynthesis in Solanum lycopersicum

Organism: Solanum lycopersicum. PlantSEED functional roles with their genes and reactions; genes were assigned by protein similarity to curated Arabidopsis enzymes.

Inorganic pyrophosphatase (EC 3.6.1.1)
  genes: LOC101249338 (Solyc12g055830.1.1), LOC101258580 (Solyc08g083370.2.1), LOC101266444 (Solyc09g010380.2.1), LOC101264169 (Solyc02g085050.2.1), LOC101264469 (Solyc10g047950.1.1), LOC101253833 (Solyc01g106430.2.1)
  H2O + PPi => 2 Phosphate + H+
Pyrophosphate-energized proton pump (EC 3.6.1.1)
  genes: LeVP3 (Solyc04g071880.2.1), LOC101261420 (Solyc06g068240.2.1), VP1 (Solyc07g007600.2.1), VP2 (Solyc03g117480.2.1), LOC101246569 (Solyc01g100390.2.1), LOC101263674 (Solyc12g009840.1.1)
  H2O + PPi => 2 Phosphate + H+
UTP--glucose-1-phosphate uridylyltransferase (EC 2.7.7.9)
  genes: LOC101248935 (Solyc11g011960.1.1), LOC101250892 (Solyc05g054060.2.1)
  UTP + H+ + Glucose-1-phosphate <=> PPi + UDP-glucose
UDP-glucose 4-epimerase (EC 5.1.3.2)
  genes: LOC101266745 (Solyc08g080570.2.1), LOC101248179 (Solyc12g055930.1.1), LOC101254509 (Solyc08g082440.2.1)
  UDP-glucose <=> UDP-galactose
Phosphoglucomutase (EC 5.4.2.2)
  genes: LOC101267885 (Solyc04g045340.2.1), LOC101267287 (Solyc03g006870.2.1)
  Glucose-1-phosphate <=> alpha-D-Glucose 6-phosphate
Sucrose synthase (EC 2.4.1.13)
  genes: sus3 (Solyc07g042550.2.1), LOC101267720 (Solyc07g042520.2.1), LOC543961 (Solyc12g009300.1.1), Solyc02g081300.2.1, LOC101255377 (Solyc03g098290.2.1), SUS4 (Solyc09g098590.2.1)
  UDP-glucose + beta-D-Fructose <=> UDP + H+ + Sucrose

Class: Carbohydrates